Organism: Micromonospora rhizosphaerae. Proteins placed by automatic annotation (unreviewed entries).

Sub-pathway: D-ribose 5-phosphate from beta-D-ribopyranose
Step 2 of 2: ribokinase (EC 2.7.1.15). Genes: rbsK (GA0070624_2168, A0A1C6RUQ0), rbsK (GA0070624_4155, A0A1C6SNJ4)
  D-ribose + ATP = D-ribose 5-phosphate + ADP + H(+) [RHEA:13697]

Not placed at a step:
Member: deoxyribokinase (EC 2.7.1.229). Genes: deoK (GA0070624_0416, A0A1C6RBB1)
  2-deoxy-D-ribose + ATP = 2-deoxy-D-ribose 5-phosphate + ADP + H(+) [RHEA:30871]

Pathway: D-ribose degradation (carbohydrate metabolism) in Micromonospora rhizosphaerae.
